Organism: Clonorchis sinensis. Proteins placed by automatic annotation (unreviewed entries).

Sub-pathway: N-formimidoyl-L-glutamate from L-histidine
Step 1 of 3: histidine ammonia-lyase (EC 4.3.1.3). Genes: CLF_107101 (G7YQF3), CSKR_110225 (A0A419PGJ5)
  L-histidine = trans-urocanate + NH4(+) [RHEA:21232]
Step 2 of 3: urocanate hydratase (EC 4.2.1.49). Genes: CLF_103962 (H2KQI2), CSKR_102215 (A0A419PFN1)
  4-imidazolone-5-propanoate = trans-urocanate + H2O [RHEA:13101]
Step 3 of 3: imidazolonepropionase (EC 3.5.2.7). Genes: CLF_110102 (G7YT62)
  4-imidazolone-5-propanoate + H2O = N-formimidoyl-L-glutamate [RHEA:23660]

Pathway: L-histidine degradation into L-glutamate (amino-acid degradation) in Clonorchis sinensis.
